Organism: Allofrancisella guangzhouensis. Proteins placed by automatic annotation (unreviewed entries).

Sub-pathway: glycine from L-threonine
Step 1 of 2: L-threonine 3-dehydrogenase (EC 1.1.1.103). Genes: tdh (SD28_03530, A0A0A8E444)
  L-threonine + NAD(+) = (2S)-2-amino-3-oxobutanoate + NADH + H(+) [RHEA:13161]
Step 2 of 2: glycine C-acetyltransferase (EC 2.3.1.29). Genes: kbl (SD28_03535, A0A0A8E492)
  glycine + acetyl-CoA = (2S)-2-amino-3-oxobutanoate + CoA [RHEA:20736]

Pathway: L-threonine degradation via oxydo-reductase pathway (amino-acid degradation) in Allofrancisella guangzhouensis.
